A KEGG organism pathway
Organism: Brevibacterium linens BS258 (Prokaryotes > Bacteria > Actinomycetota > Brevibacterium)
Derived from the reference map by orthology, which does not show that the pathway is active here.

Genes
* A2T55_11590: AAA family ATPase [K13525]
* A2T55_09140: heat-shock protein Hsp20 [K13993]
* A2T55_14005: heat-shock protein Hsp20 [K13993]

This pathway is Protein processing in endoplasmic reticulum - Brevibacterium linens BS258.
KEGG pathway bly04141
Class: Genetic Information Processing > Folding, sorting and degradation

The endoplasmic reticulum (ER) is a subcellular organelle where proteins are folded with the help of lumenal chaperones. Newly synthesized peptides enter the ER via the sec61 pore and are glycosylated. Correctly folded proteins are packaged into transport vesicles that shuttle them to the Golgi complex. Misfolded proteins are retained within the ER lumen in complex with molecular chaperones. Proteins that are terminally misfolded bind to BiP and are directed toward degradation through the proteasome in a process called ER-associated degradation (ERAD). Accumulation of misfolded proteins in the ER causes ER stress and activates a signaling pathway called the unfolded protein response (UPR). In certain severe situations, however, the protective mechanisms activated by the UPR are not sufficient to restore normal ER function and cells die by apoptosis.
